Organism: Vanilla planifolia
Source: MapMan bin assignment (PLAZA 5.0)

Factor (1):
HPP92_025702

Factor (1):
HPP92_017907

Factor (1):
HPP92_018752

MapMan bin: Protein biosynthesis > ribosome biogenesis > small ribosomal subunit (SSU) > SSU processome > pre-40S ribosomal subunit nuclear assembly > MPP10 module
Identifier: 17.1.3.2.1.1
Parent bin: Protein biosynthesis > ribosome biogenesis > small ribosomal subunit (SSU) > SSU processome > pre-40S ribosomal subunit nuclear assembly
Child terms with annotated genes: Protein biosynthesis > ribosome biogenesis > small ribosomal subunit (SSU) > SSU processome > pre-40S ribosomal subunit nuclear assembly > MPP10 module > assembly factor (Imp3) (1); Protein biosynthesis > ribosome biogenesis > small ribosomal subunit (SSU) > SSU processome > pre-40S ribosomal subunit nuclear assembly > MPP10 module > assembly factor (Imp4) (1); Protein biosynthesis > ribosome biogenesis > small ribosomal subunit (SSU) > SSU processome > pre-40S ribosomal subunit nuclear assembly > MPP10 module > assembly factor (Mpp10) (1)
